Cysteine Metabolism in Reichenbachiella faecimaris DSM 26133
Subsystem of EMBL GEMs Reichenbachiella faecimaris DSM 26133, a genome-scale metabolic model of Reichenbachiella faecimaris DSM 26133. It holds 12 reactions and 20 genes.
The model file names no subsystems; reactions are grouped by the subsystem or pathway that their identifiers have in BiGG, VMH, KEGG or MetaCyc, so a group may be only a fragment of its pathway.

- Cys-Gly + H2O → L-Cysteine + Glycine in the cytosol. Alanyl aminopeptidase (cys-gly) (EC 3.4.13.18), encoded by WP_084371050.1 or WP_084373517.1 or WP_084373600.1 or WP_084373655.1.
- L-Cysteine + H2O → Hydrogen sulfide + Ammonium + Pyruvate in the cytosol. Cysteine Desulfhydrase (EC 4.4.1.8), encoded by WP_084372993.1 or WP_084373431.1 or WP_084374020.1.
- O-Acetyl-L-serine + Hydrogen sulfide → Acetate + L-Cysteine + H+ in the cytosol. Cysteine synthase (EC 2.5.1.65), encoded by WP_084374707.1.
- L-Cysteine → L-Alanine + Sulfur in the cytosol. Cysteine desulfurase, encoded by WP_084371050.1.
- 2-Oxoglutarate + L-Cysteine ⇌ L-Glutamate + Mercaptopyruvate in the cytosol. Cysteine transaminase (EC 2.6.1.3), encoded by WP_084371109.1.
- ATP + GTP + H2O + Sulfate → Adenosine 5'-phosphosulfate + GDP + Phosphate + Diphosphate in the cytosol. Sulfate adenyltransferase (EC 2.7.7.4), encoded by WP_084373602.1 or (WP_084372631.1 and WP_084373196.1).
- Adenosine 5'-phosphosulfate + ATP → ADP + H+ + 3'-Phosphoadenylyl sulfate in the cytosol. Adenylyl-sulfate kinase (EC 2.7.1.25), encoded by WP_084372629.1 or WP_084373077.1 or (WP_084372631.1 and WP_084373196.1).
- 3'-Phosphoadenylyl sulfate + Reduced thioredoxin → 2 H+ + Adenosine 3',5'-bisphosphate + Sulfite + Oxidized thioredoxin in the cytosol. Phosphoadenylyl-sulfate reductase (thioredoxin) (EC 1.8.4.8), encoded by WP_084370728.1 or WP_084372926.1.
- H2O + Adenosine 3',5'-bisphosphate → AMP + Phosphate in the cytosol. 3',5'-bisphosphate nucleotidase (EC 3.1.3.7), encoded by WP_084371937.1 or WP_084372633.1.
- Acetyl-CoA + L-Serine ⇌ O-Acetyl-L-serine + CoA in the cytosol. Serine O-acetyltransferase (EC 2.3.1.30), encoded by WP_084373587.1.
- O-Acetyl-L-serine + Thiosulfate → Acetate + S-Sulfo-L-cysteine in the cytosol. O-acetyl-L-serine sulfhydrylase (EC 2.5.1.47), encoded by WP_084373026.1 or WP_084374707.1.
- 2 Reduced glutathione + S-Sulfo-L-cysteine → L-Cysteine + Oxidized glutathione + H+ + Sulfite in the cytosol. S-sulfo-L-cysteine sulfite lyase, no gene assigned.